Glycogen biosynthesis in Haplochromis burtoni

Class: Glycan biosynthesis. Proteins placed by automatic annotation (unreviewed entries).

Member: glycogen(starch) synthase (EC 2.4.1.11). Genes: ENSHBUG00000001356.1 (A0A3Q2USD8), ENSHBUG00000019127.1 (A0A3Q3C9G2)
  [(1->4)-alpha-D-glucosyl](n) + UDP-alpha-D-glucose = [(1->4)-alpha-D-glucosyl](n+1) + UDP + H(+) [RHEA:18549]
Member: UTP--glucose-1-phosphate uridylyltransferase (EC 2.7.7.9). Genes: ENSHBUG00000018209.1 (A0A3Q2WZM8), ENSHBUG00000000232.1 (A0A3Q3BW75)
  alpha-D-glucose 1-phosphate + UTP + H(+) = UDP-alpha-D-glucose + diphosphate [RHEA:19889]
